# Vesicle trafficking > post-Golgi trafficking > target membrane fusion > membrane fusion complexes > R-type SNARE longin components > YKT6-group component

Organism: Ananas comosus
Source: MapMan bin assignment (PLAZA 5.0)

Genes assigned to this bin (1):
- LOC109725941 (VAMP-like protein YKT61)

Identifier: 22.3.5.1.5.2
Parent bin: Vesicle trafficking > post-Golgi trafficking > target membrane fusion > membrane fusion complexes > R-type SNARE longin components
